Organism: Trochodendron aralioides
Source: MapMan bin assignment (PLAZA 5.0)

Polar (22):
TAR329G0001, TAR329G0002, TAR362G0258, TAR362G0974, TAR371G1193, TAR374G0863, TAR376G0915, TAR383G1066, TAR481G0006, TAR481G0012, TAR622G0253, TAR622G1093, TAR623G0931, TAR623G1701, TAR625G1174, TAR625G1288, TAR626G0141, TAR626G1507, TAR629G1004, TAR629G3271, TAR629G3373, TAR633G0120

Efflux transporter (7):
TAR623G0868, TAR628G1382, TAR622G0310, TAR376G0715, TAR622G1088, TAR636G1615, TAR369G0515

Efflux transporter (1):
TAR622G0587

MapMan bin: Phytohormone action > auxin > transport
Identifier: 11.2.4
Parent bin: Phytohormone action > auxin
Child terms with annotated genes: Phytohormone action > auxin > transport > polar auxin transport (22); Phytohormone action > auxin > transport > auxin efflux transporter (PILS) (7); Phytohormone action > auxin > transport > auxin efflux transporter (ABCB19) (1)
